EMBL GEMs Myroides odoratus DSM 2801: Nucleotide Salvage Pathway
Organism: Myroides odoratus DSM 2801
89 reactions and 40 genes.
The model file names no subsystems; reactions are grouped by the subsystem or pathway that their identifiers have in BiGG, VMH, KEGG or MetaCyc, so a group may be only a fragment of its pathway.

1. Adenylate kinase (ADK1), EC 2.7.4.3
   AMP + ATP <=> 2 ADP  (cytosol)
   Genes: I6I88_RS19060

2. Adentylate kinase (GTP) (ADK3), EC 2.7.4.4
   AMP + GTP <=> ADP + GDP  (cytosol)
   Genes: I6I88_RS19060 or gmk

3. Adenylate cyclase (ADNCYC), EC 4.6.1.1
   ATP => CAMP + Diphosphate  (cytosol)

4. 3',5'-cyclic-nucleotide phosphodiesterase (PDE1), EC 3.1.4.53
   CAMP + H2O => AMP + H+  (cytosol)
   Genes: WP_002987338.1

5. Ap4A synthetase (AP4AS), EC 2.7.7
   2 ATP + H+ => P1,P4-Bis(5'-adenosyl) tetraphosphate + Diphosphate  (cytosol)
   Genes: lysS

6. Ap4A hydrolase (AP4AH), EC 3.6.1.41
   P1,P4-Bis(5'-adenosyl) tetraphosphate + H2O => 2 ADP + 2 H+  (cytosol)
   Genes: I6I88_RS10270 or I6I88_RS05625

7. ATP amine hydrolysis (spontaneous) (ATPHs), EC 3.5.4.18
   ATP + H+ + H2O => ITP + Ammonium  (cytosol)
   Genes: none (spontaneous)

8. Adentylate kinase (ITP) (ADK4)
   AMP + ITP <=> ADP + IDP  (cytosol)
   Genes: I6I88_RS19060

9. Nucleoside-triphosphatase (ITP) (NTP10), EC 3.6.1.5
   H2O + ITP => H+ + IDP + Phosphate  (cytosol)
   Genes: rsgA

10. Nucleoside triphosphate pyrophosphorylase (itp) (NTPP9), EC 3.6.1.8
   H2O + ITP => H+ + IMP + Diphosphate  (cytosol)
   Genes: I6I88_RS07795 or mazG

11. 5'-nucleotidase (IMP) (NTD11), EC 3.1.3.5
   H2O + IMP => Inosine + Phosphate  (cytosol)
   Genes: WP_002989503.1

12. Purine-nucleoside phosphorylase (Inosine) (PUNP5), EC 2.4.2.15
   Inosine + Phosphate <=> Hypoxanthine + Alpha-D-Ribose 1-phosphate  (cytosol)
   Genes: I6I88_RS03450

13. Hypoxanthine phosphoribosyltransferase (Hypoxanthine) (HXPRT), EC 2.4.2.8
   Hypoxanthine + 5-Phospho-alpha-D-ribose 1-diphosphate => IMP + Diphosphate  (cytosol)
   Genes: hpt

14. Purine-nucleoside phosphorylase (Deoxyinosine) (PUNP6), EC 2.4.2.4
   Deoxyinosine + Phosphate <=> 2-Deoxy-D-ribose 1-phosphate + Hypoxanthine  (cytosol)
   Genes: I6I88_RS03450

15. Deoxyuridine phosphorylase (DURIPP), EC 2.4.2.4
   Deoxyuridine + Phosphate <=> 2-Deoxy-D-ribose 1-phosphate + Uracil  (cytosol)
   Genes: I6I88_RS03450

16. Purine-nucleoside phosphorylase (Deoxyadenosine) (PUNP2), EC 2.4.2.1
   Deoxyadenosine + Phosphate <=> 2-Deoxy-D-ribose 1-phosphate + Adenine  (cytosol)
   Genes: I6I88_RS03450

17. Purine-nucleoside phosphorylase (Deoxyguanosine) (PUNP4), EC 2.4.2.4
   Deoxyguanosine + Phosphate <=> 2-Deoxy-D-ribose 1-phosphate + Guanine  (cytosol)
   Genes: I6I88_RS03450

18. Guanine phosphoribosyltransferase (GUAPRT), EC 2.4.2.8
   Guanine + 5-Phospho-alpha-D-ribose 1-diphosphate => GMP + Diphosphate  (cytosol)
   Genes: hpt or WP_002988422.1

19. Guanylate kinase (GMP:ATP) (GK1), EC 2.7.4.8
   ATP + GMP <=> ADP + GDP  (cytosol)
   Genes: gmk

20. 5'-nucleotidase (GMP) (NTD9), EC 3.1.3.5
   GMP + H2O => Guanosine + Phosphate  (cytosol)
   Genes: WP_002989503.1

21. Purine-nucleoside phosphorylase (Guanosine) (PUNP3), EC 2.4.2.15
   Guanosine + Phosphate <=> Guanine + Alpha-D-Ribose 1-phosphate  (cytosol)
   Genes: I6I88_RS03450

22. Purine-nucleoside phosphorylase (Adenosine) (PUNP1), EC 2.4.2.1
   Adenosine + Phosphate <=> Adenine + Alpha-D-Ribose 1-phosphate  (cytosol)
   Genes: I6I88_RS03450

23. Adenine deaminase (ADD), EC 3.5.4.2
   Adenine + H+ + H2O => Hypoxanthine + Ammonium  (cytosol)
   Genes: I6I88_RS08365

24. Adenine phosphoribosyltransferase (ADPT), EC 2.4.2.8
   Adenine + 5-Phospho-alpha-D-ribose 1-diphosphate => AMP + Diphosphate  (cytosol)
   Genes: WP_002988422.1

25. Purine-nucleoside phosphorylase (Xanthosine) (PUNP7), EC 2.4.2.1
   Phosphate + Xanthosine <=> Alpha-D-Ribose 1-phosphate + Xanthine  (cytosol)
   Genes: I6I88_RS03450

26. Xanthine phosphoribosyltransferase (XPPT), EC 2.4.2.8
   5-Phospho-alpha-D-ribose 1-diphosphate + Xanthine => Diphosphate + Xanthosine 5'-phosphate  (cytosol)
   Genes: xpt

27. 5'-nucleotidase (XMP) (NTD10), EC 3.1.3.5
   H2O + Xanthosine 5'-phosphate => Phosphate + Xanthosine  (cytosol)
   Genes: WP_002989503.1

28. Uracil phosphoribosyltransferase (UPPRT), EC 2.4.2.9
   5-Phospho-alpha-D-ribose 1-diphosphate + Uracil => Diphosphate + UMP  (cytosol)
   Genes: I6I88_RS14190 or upp or pyrR

29. 5'-nucleotidase (UMP) (NTD2), EC 3.1.3.5
   H2O + UMP => Phosphate + Uridine  (cytosol)
   Genes: I6I88_RS14835 or I6I88_RS18610 or WP_002989503.1

30. Uridine kinase  ATPUridine (URIK1), EC 2.7.1.48
   ATP + Uridine => ADP + H+ + UMP  (cytosol)
   Genes: udk

31. UMP kinase (UMPK), EC 2.7.4.4
   ATP + UMP <=> ADP + UDP  (cytosol)
   Genes: pyrH or cmk

32. Uridine kinase (GTP:Uridine) (URIK2), EC 2.7.1.48
   GTP + Uridine => GDP + H+ + UMP  (cytosol)
   Genes: udk

33. Cytosine deaminase (CSND), EC 3.5.4.1
   Cytosine + H+ + H2O => Ammonium + Uracil  (cytosol)
   Genes: I6I88_RS01175 or I6I88_RS04315

34. Cytidylate kinase (CMP) (CYTK1), EC 2.7.4.25
   ATP + CMP <=> ADP + CDP  (cytosol)
   Genes: pyrH or cmk

35. Nucleoside-diphosphate kinase (ATP:CDP) (NDPK3), EC 2.7.4.6
   ATP + CDP <=> ADP + CTP  (cytosol)
   Genes: I6I88_RS13055

36. Nucleoside-triphosphatase (CTP) (NTP5), EC 3.6.1.5
   CTP + H2O => CDP + H+ + Phosphate  (cytosol)
   Genes: rsgA

37. Pyruvate kinase(4) (PYK4), EC 2.7.1.40
   CDP + H+ + Phosphoenolpyruvate => CTP + Pyruvate  (cytosol)
   Genes: pyk

38. Nucleoside triphosphate pyrophosphorylase (ctp) (NTPP4), EC 3.6.1.8
   CTP + H2O => CMP + H+ + Diphosphate  (cytosol)
   Genes: mazG

39. Ribonucleoside-diphosphate reductase (CDP) (RNDR3), EC 1.17.4.1
   CDP + Reduced thioredoxin => DCDP + H2O + Oxidized thioredoxin  (cytosol)
   Genes: I6I88_RS17705 or trxA

40. Cytidylate kinase (dCMP) (CYTK2), EC 2.7.4.25
   ATP + DCMP <=> ADP + DCDP  (cytosol)
   Genes: pyrH or cmk

41. Nucleoside-diphosphate kinase (ATP:dCDP) (NDPK7), EC 2.7.4.6
   ATP + DCDP <=> ADP + DCTP  (cytosol)
   Genes: I6I88_RS13055

42. DCTP deaminase (DCTPD), EC 3.5.4.13
   DCTP + H+ + H2O => DUTP + Ammonium  (cytosol)
   Genes: I6I88_RS05655

43. DUTP diphosphatase (DUTPDP), EC 3.6.1.23
   DUTP + H2O => DUMP + H+ + Diphosphate  (cytosol)
   Genes: dut or mazG

44. 5'-nucleotidase (dUMP) (NTD1), EC 3.1.3.89
   DUMP + H2O => Deoxyuridine + Phosphate  (cytosol)
   Genes: I6I88_RS14835 or I6I88_RS18610 or WP_002989503.1

45. Deoxyuridine kinase (ATP:Deoxyuridine) (DURIK1), EC 2.7.1.21
   ATP + Deoxyuridine => ADP + DUMP + H+  (cytosol)
   Genes: I6I88_RS18635

46. Thymidylate synthase (TMDS), EC 2.1.1.45
   DUMP + 5,10-Methylenetetrahydrofolate => 7,8-Dihydrofolate + DTMP  (cytosol)
   Genes: I6I88_RS16760 or I6I88_RS01850

47. DTMP kinase (DTMPK), EC 2.7.4.9
   ATP + DTMP <=> ADP + DTDP  (cytosol)

48. Nucleoside-diphosphate kinase (ATP:dTDP) (NDPK4), EC 2.7.4.6
   ATP + DTDP <=> ADP + DTTP  (cytosol)
   Genes: I6I88_RS13055

49. Nucleoside triphosphate pyrophosphorylase (dttp) (NTPP7), EC 3.6.1.19
   DTTP + H2O => DTMP + H+ + Diphosphate  (cytosol)
   Genes: mazG

50. 5'-nucleotidase (dTMP) (NTD5), EC 3.1.3.89
   DTMP + H2O => Phosphate + Thymidine  (cytosol)
   Genes: I6I88_RS14835 or I6I88_RS18610 or WP_002989503.1

51. Thymidine kinase (ATP:thymidine) (TMDK1), EC 2.7.1.21
   ATP + Thymidine => ADP + DTMP + H+  (cytosol)
   Genes: I6I88_RS18635

52. Uridylate kinase (dUMP) (URIDK2r), EC 2.7.4.9
   ATP + DUMP <=> ADP + DUDP  (cytosol)
   Genes: cmk

53. Nucleoside-diphosphate kinase (ATP:dUDP) (NDPK6), EC 2.7.4.6
   ATP + DUDP <=> ADP + DUTP  (cytosol)
   Genes: I6I88_RS13055

54. Nucleoside triphosphate pyrophosphorylase (dctp) (NTPP3), EC 3.6.1.65
   DCTP + H2O => DCMP + H+ + Diphosphate  (cytosol)
   Genes: mazG

55. 5'-nucleotidase (dCMP) (NTD3), EC 3.1.3.89
   DCMP + H2O => Deoxycytidine + Phosphate  (cytosol)
   Genes: WP_002989503.1

56. Deoxycytidine deaminase (DCYTD), EC 3.5.4.5
   Deoxycytidine + H+ + H2O => Deoxyuridine + Ammonium  (cytosol)
   Genes: I6I88_RS14120

57. GTP amine hydrolysis (spontaneous) (GTPHs)
   GTP + H+ + H2O => Ammonium + XTP  (cytosol)
   Genes: none (spontaneous)

58. Nucleoside triphosphate pyrophosphorylase (xtp) (NTPP11), EC 3.6.1.66
   H2O + XTP => H+ + Diphosphate + Xanthosine 5'-phosphate  (cytosol)
   Genes: I6I88_RS07795

59. Nucleoside-diphosphate kinase (ATP:GDP) (NDPK1), EC 2.7.4.6
   ATP + GDP <=> ADP + GTP  (cytosol)
   Genes: I6I88_RS13055

60. Nucleoside-diphosphate kinase (ATP:UDP) (NDPK2), EC 2.7.4.6
   ATP + UDP <=> ADP + UTP  (cytosol)
   Genes: I6I88_RS13055

61. Nucleoside triphosphate pyrophosphorylase (utp) (NTPP8), EC 3.6.1.8
   H2O + UTP => H+ + Diphosphate + UMP  (cytosol)
   Genes: mazG

62. Nicotinate-nucleotide adenylyltransferase (NNATr), EC 2.7.7.18
   ATP + H+ + Nicotinate D-ribonucleotide <=> Deamino-NAD+ + Diphosphate  (cytosol)
   Genes: nadD

63. 5'-nucleotidase (CMP) (NTD4), EC 3.1.3.91
   CMP + H2O => Cytidine + Phosphate  (cytosol)
   Genes: WP_002989503.1

64. Cytidine deaminase (CYTD), EC 3.5.4.5
   Cytidine + H+ + H2O => Ammonium + Uridine  (cytosol)
   Genes: I6I88_RS14120

65. ATP:cytidine 5'-phosphotransferase (CYTDK1), EC 2.7.1.48
   ATP + Cytidine => ADP + CMP + H+  (cytosol)
   Genes: udk

66. Cytidine kinase (GTP) (CYTDK2), EC 2.7.1.48
   Cytidine + GTP => CMP + GDP + H+  (cytosol)
   Genes: udk

67. 5'-nucleotidase (AMP) (NTD7), EC 3.1.3.5
   AMP + H2O => Adenosine + Phosphate  (cytosol)
   Genes: WP_002989503.1

68. Adenosine deaminase (ADA), EC 3.5.4.4
   Adenosine + H+ + H2O => Inosine + Ammonium  (cytosol)
   Genes: I6I88_RS08365

69. Adenosine kinase (ADNK1), EC 2.7.1.74
   Adenosine + ATP => ADP + AMP + H+  (cytosol)
   Genes: I6I88_RS19060 or I6I88_RS16585 or I6I88_RS01870

70. Nucleoside-triphosphatase (GTP) (NTP3), EC 3.6.5.6
   GTP + H2O => GDP + H+ + Phosphate  (cytosol)
   Genes: rsgA

71. Nucleoside triphosphate pyrophosphorylase (gtp) (NTPP2), EC 3.6.1.8
   GTP + H2O => GMP + H+ + Diphosphate  (cytosol)
   Genes: mazG

72. Nucleoside triphosphate pyrophosphorylase (atp) (NTPP6), EC 3.6.1.8
   ATP + H2O => AMP + H+ + Diphosphate  (cytosol)
   Genes: mazG

73. Pyruvate kinase(2) (PYK2), EC 2.7.1.40
   H+ + Phosphoenolpyruvate + UDP => Pyruvate + UTP  (cytosol)
   Genes: pyk

74. Pyruvate kinase(3) (PYK3), EC 2.7.1.40
   GDP + H+ + Phosphoenolpyruvate => GTP + Pyruvate  (cytosol)
   Genes: pyk

75. Ribonucleoside-diphosphate reductase (ADP) (RNDR1), EC 1.17.4.1
   ADP + Reduced thioredoxin => DADP + H2O + Oxidized thioredoxin  (cytosol)
   Genes: I6I88_RS17705 or trxA

76. Deoxyadenylate kinase (DADK), EC 2.7.4.3
   ATP + DAMP <=> ADP + DADP  (cytosol)
   Genes: I6I88_RS19060 or I6I88_RS06070

77. Nucleoside-diphosphate kinase (ATP:dADP) (NDPK8), EC 2.7.4.6
   ATP + DADP <=> ADP + DATP  (cytosol)
   Genes: I6I88_RS13055

78. DATP amine hydrolysis (spontaneous) (DATPHs)
   DATP + H+ + H2O => DITP + Ammonium  (cytosol)
   Genes: none (spontaneous)

79. Nucleoside triphosphate pyrophosphorylase (ditp) (NTPP10), EC 3.6.1.66
   DITP + H2O => DIMP + H+ + Diphosphate  (cytosol)
   Genes: I6I88_RS07795 or mazG

80. 5'-nucleotidase (dIMP) (NTD12)
   DIMP + H2O => Deoxyinosine + Phosphate  (cytosol)

81. Nucleoside triphosphate pyrophosphorylase (datp) (NTPP5), EC 3.6.1.19
   DATP + H2O => DAMP + H+ + Diphosphate  (cytosol)
   Genes: mazG

82. 5'-nucleotidase (dAMP) (NTD6), EC 3.1.3.89
   DAMP + H2O => Deoxyadenosine + Phosphate  (cytosol)
   Genes: WP_002989503.1

83. Ribonucleoside-diphosphate reductase (GDP) (RNDR2), EC 1.17.4.1
   GDP + Reduced thioredoxin => DGDP + H2O + Oxidized thioredoxin  (cytosol)
   Genes: I6I88_RS17705 or trxA

84. Deoxyguanylate kinase (dGMP:ATP) (DGK1), EC 2.7.4.8
   ATP + DGMP <=> ADP + DGDP  (cytosol)
   Genes: gmk

85. Nucleoside-diphosphate kinase (ATP:dGDP) (NDPK5), EC 2.7.4.6
   ATP + DGDP <=> ADP + DGTP  (cytosol)
   Genes: I6I88_RS13055

86. Nucleoside triphosphate pyrophosphorylase (dgtp) (NTPP1), EC 3.6.1.19
   DGTP + H2O => DGMP + H+ + Diphosphate  (cytosol)
   Genes: mazG

87. 5'-nucleotidase (dGMP) (NTD8), EC 3.1.3.89
   DGMP + H2O => Deoxyguanosine + Phosphate  (cytosol)
   Genes: WP_002989503.1

88. Nucleoside triphosphate tripolyhydrolase (NTPTP1), EC 3.1.5.1
   DGTP + H2O => Deoxyguanosine + Inorganic triphosphate  (cytosol)
   Genes: I6I88_RS01105

89. Ribonucleoside-diphosphate reductase (UDP) (RNDR4), EC 1.17.4.1
   Reduced thioredoxin + UDP => DUDP + H2O + Oxidized thioredoxin  (cytosol)
   Genes: I6I88_RS17705 or trxA

Genes: I6I88_RS08365, I6I88_RS19060, gmk, I6I88_RS16585, I6I88_RS01870, WP_002988422.1, I6I88_RS10270, I6I88_RS05625, lysS, I6I88_RS01175, I6I88_RS04315, I6I88_RS14120, udk, pyrH, cmk, I6I88_RS06070, I6I88_RS05655, I6I88_RS18635, I6I88_RS03450, dut, mazG, hpt, I6I88_RS13055, nadD, I6I88_RS14835, I6I88_RS18610, WP_002989503.1, rsgA, I6I88_RS07795, I6I88_RS01105, WP_002987338.1, pyk, I6I88_RS17705, trxA, I6I88_RS16760, I6I88_RS01850, I6I88_RS14190, upp, pyrR, xpt